Phosphatidylglycerol biosynthesis in Callaeas wilsoni

Class: Phospholipid metabolism. Proteins placed by automatic annotation (unreviewed entries).

Sub-pathway: phosphatidylglycerol from CDP-diacylglycerol
Step 1 of 2: CDP-diacylglycerol--glycerol-3-phosphate 1-phosphatidyltransferase (EC 2.7.8.5). Genes: Pgs1 (CALWIL_R06953, A0A7L4LCU3)
  a CDP-1,2-diacyl-sn-glycerol + sn-glycerol 3-phosphate = a 1,2-diacyl-sn-glycero-3-phospho-(1'-sn-glycero-3'-phosphate) + CMP + H(+) [RHEA:12593]
